Edwardsiella tarda GT28

Carbohydrate-active enzymes of this genome, by CAZy family (locus or protein name [GenBank protein]).
Taxonomy ID: 636
Lineage: cellular organisms; Bacteria; Pseudomonadati; Pseudomonadota; Gammaproteobacteria; Enterobacterales; Hafniaceae; Edwardsiella
Glycoside Hydrolases (GH) in 29 proteins; GlycosylTransferases (GT) in 37 proteins; Polysaccharide Lyases (PL) in 2 proteins; Carbohydrate Esterases (CE) in 3 proteins; Carbohydrate-Binding Modules (CBM) in 7 proteins

GH1
  NMD72_02310 (fragment) [XEH60037.1]
GH2
  NMD72_07205 [XEH60907.1]
  NMD72_02060 (UidA) [XEH59994.1]
GH3
  NMD72_05075 (BglX) [XEH60514.1]
  NMD72_08815 (NagZ) [XEH58280.1]
GH4
  NMD72_02105 [XEH60003.1]
  NMD72_07310 [XEH60923.1]
GH8
  NMD72_00510 (BcsZ) [XEH59711.1]
GH13
  NMD72_07850 [XEH61021.1]
GH20
  NMD72_04085 [XEH61142.1]
GH23
  NMD72_12315 (MltF) [XEH58889.1]
  NMD72_03845 [XEH60298.1]
  NMD72_13465 (SltY) [XEH61233.1]
  NMD72_14810 (MltC) [XEH59327.1]
  NMD72_08940 [XEH58303.1]
GH23+CBM50+CBM50
  NMD72_03045 (MltD) [XEH60164.1]
GH73
  NMD72_10480 (FlgJ) [XEH58567.1]
GH77
  NMD72_00880 (MalQ) [XEH59777.1]
GH102
  NMD72_12585 (MltA) [XEH58941.1]
GH103
  NMD72_04600 (MltB) [XEH60428.1]
GH105
  NMD72_04500 [XEH60409.1]
GH108
  NMD72_07645 [XEH60983.1]
GH154
  NMD72_04515 [XEH60412.1]
GH186
  NMD72_10875 [XEH58637.1]
GHnc
  NMD72_17555 [XEH61456.1]
  NMD72_06330 (MltG) [XEH60753.1]
GT2
  NMD72_16940 [XEH61351.1]
  NMD72_10870 (MdoH) [XEH58636.1]
  NMD72_15785 [XEH59488.1]
  NMD72_10265 (ArnC) [XEH58529.1]
  NMD72_15740 [XEH59479.1]
  NMD72_07190 [XEH60904.1]
  NMD72_10670 [XEH58598.1]
  NMD72_10640 [XEH58593.1]
  NMD72_00500 (BcsA) [XEH59709.1]
  NMD72_10665 [XEH58597.1]
GT4
  NMD72_15755 [XEH59482.1]
  NMD72_15750 [XEH59481.1]
  NMD72_15775 [XEH59486.1]
  NMD72_16960 (fragment) [XEH61354.1]
  NMD72_15770 [XEH59485.1]
GT5
  NMD72_00855 (GlgA) [XEH59772.1]
GT9
  NMD72_15735 (RfaC) [XEH59478.1]
  NMD72_15765 (RfaQ) [XEH59484.1]
  NMD72_15730 (RfaF) [XEH59477.1]
GT19
  NMD72_12425 (LpxB) [XEH58910.1]
GT26
  NMD72_15570 (RffM) [XEH59447.1]
GT28
  NMD72_12965 (MurG) [XEH59009.1]
GT30
  NMD72_15780 (WaaA) [XEH59487.1]
GT35
  NMD72_00885 (MalP) [XEH59778.1]
  NMD72_00850 (GlgP) [XEH61111.1]
  NMD72_03730 (GlgP) [XEH60276.1]
GT51
  NMD72_13520 (MtgA) [XEH59102.1]
  NMD72_01065 (MrcA) [XEH59813.1]
  NMD72_12685 (MrcB) [XEH58957.1]
GT56
  NMD72_15580 [XEH59449.1]
GT83
  NMD72_10250 (ArnT) [XEH58526.1]
GT119
  NMD72_12970 (FtsW) [XEH61226.1]
  NMD72_03895 (MrdB) [XEH60308.1]
GT120
  NMD72_15575 (WzyE) [XEH59448.1]
GT121
  NMD72_15745 [XEH59480.1]
GTnc
  NMD72_16950 (fragment) [XEH61352.1]
  NMD72_16955 (fragment) [XEH61353.1]
PL8
  NMD72_02570 [XEH60085.1]
  NMD72_02575 [XEH60086.1]
CE9
  NMD72_04055 (NagA) [XEH60332.1]
  NMD72_04495 (NagA) [XEH61147.1]
CE11
  NMD72_12935 (LpxC) [XEH59005.1]
CBM34+GH13
  NMD72_11810 (MalZ) [XEH58797.1]
CBM48+GH13
  NMD72_00870 (GlgB) [XEH59775.1]
  NMD72_00865 (GlgX) [XEH59774.1]
CBM50
  NMD72_02775 (NlpD) [XEH60122.1]
  NMD72_09650 (MepM) [XEH58428.1]
CBM50+CBM50
  NMD72_14435 (AmiB) [XEH61247.1]